Organism: Sinosuthora webbiana. Proteins placed by automatic annotation (unreviewed entries).

Sub-pathway: glutathione from L-cysteine and L-glutamate
Step 1 of 2: glutamate--cysteine ligase (EC 6.3.2.2). Genes: Gclc (SINWEB_R02414, A0A7K4U2L2)
  L-cysteine + L-glutamate + ATP = gamma-L-glutamyl-L-cysteine + ADP + phosphate + H(+) [RHEA:13285]
Step 2 of 2: glutathione synthase (EC 6.3.2.3). Genes: Gss (SINWEB_R02948, A0A7K4UR81)
  gamma-L-glutamyl-L-cysteine + glycine + ATP = glutathione + ADP + phosphate + H(+) [RHEA:13557]
  gamma-L-glutamyl-(2S)-2-aminobutanoate + glycine + ATP = ophthalmate + ADP + phosphate + H(+) [RHEA:72075]

Not placed at a step:
Other members. Genes: Gclm (SINWEB_R14467, A0A7K4UK68)

Pathway: glutathione biosynthesis (sulfur metabolism) in Sinosuthora webbiana.
